EMBL GEMs Heliobacterium modesticaldum Ice1 Ice1 ATCC 51547: Lipids
Organism: Heliobacterium modesticaldum Ice1 Ice1 ATCC 51547
6 reactions and 5 genes.
The model file names no subsystems; reactions are grouped by the subsystem or pathway that their identifiers have in BiGG, VMH, KEGG or MetaCyc, so a group may be only a fragment of its pathway.

reaction | equation | compartment | EC | gene rule | PMID
ACACT5r_1: Acetyl CoA C acyltransferase  decanoyl CoA | Acetyl-CoA + Decanoyl CoA <=> 3-Oxododecanoyl-CoA + CoA | cytosol | 2.3.1.16 | WP_012281246.1 | -
ACACT6r_1: Acetyl CoA C acyltransferase  dodecanoyl CoA | Acetyl-CoA + Dodecanoyl CoA n C120CoA <=> 3-Oxotetradecanoyl-CoA + CoA | cytosol | - | WP_012281246.1 | -
ACOAD20: Acyl CoA dehydrogenase  2 methylbutnoyl CoA | O2 + 2 2-Methylbutanoyl-CoA => 2 H2O + 2 Trans-2-Methylbut-2-enoyl-CoA | cytosol | 1.3.99.2 | WP_012281245.1 or WP_012282194.1 | -
ACOAD4_1: Acyl CoA dehydrogenase  decanoyl CoA | NAD+ + Decanoyl CoA <=> Trans-Dec-2-enoyl-CoA + H+ + NADH | cytosol | 1.1.1, 1.3.99.3 | WP_012282188.1 or WP_012282194.1 | -
ACOAD5_1: Acyl CoA dehydrogenase  dodecanoyl CoA | NAD+ + Dodecanoyl CoA n C120CoA <=> H+ + NADH + Trans Dodec 2 enoyl CoA | cytosol | - | WP_012282188.1 or WP_012282194.1 | -
HACOADr: 3 hydroxyacyl CoA dehydrogenase | NAD+ + 3-Hydroxy-2-methylpropanoate => H+ + NADH + S Methylmalonate semialdehyde | cytosol | - | WP_012281247.1 | -